# Biosynthesis of various plant secondary metabolites - Halobacillus litoralis
KEGG pathway hli00999
Organism: Halobacillus litoralis (Prokaryotes > Bacteria > Bacilli > Halobacillus)
Genes are placed on KEGG's reference pathway by orthology. The organism may not use every step.
Class: Metabolism > Biosynthesis of other secondary metabolites

Reactions:
* L-Methionine => S-Adenosyl-L-methionine. Orthophosphate + Diphosphate + S-Adenosyl-L-methionine <=> ATP + L-Methionine + H2O (R00177, EC 2.5.1.6). Catalysed by S-adenosylmethionine synthetase: HLI_17520.
* cis-beta-D-Glucosyl-2-hydroxycinnamate => cis-2-Hydroxycinnamate. cis-beta-D-Glucosyl-2-hydroxycinnamate + H2O <=> cis-2-Hydroxycinnamate + D-Glucose (R04998, EC 3.2.1.21). Catalysed by beta-glucosidase: HLI_16035.
* 3-Dehydroshikimate => 3,5-Dehydroshikimate. 3-Dehydroshikimate + NADP+ <=> 3,5-Dehydroshikimate + NADPH + H+ (R12885, EC 1.1.1.25). Catalysed by shikimate dehydrogenase: aroE (HLI_18840).
